Gut microbiome atlas model msp_0707: Fructose and mannose metabolism
Organism: unclassified Clostridiales Family XIII. Incertae Sedis (metagenomic species pangenome msp_0707)
7 reactions.
The model file names no subsystems; reactions are grouped by the subsystem or pathway that their identifiers have in BiGG, VMH, KEGG or MetaCyc, so a group may be only a fragment of its pathway.

1. D-Glucitol:NAD+ 2-oxidoreductase, EC 1.1.1.14, 1.1.1.15
   NAD + Sorbitol <-> NADH + H+ + D-Fructose  (cytosol)

2. Protein-N(pai)-phosphohistidine:sugar N(pai)-phosphotransferase, EC 2.7.1.69
   H+ + D-Fructose + Protein N-pros-phosphohistidine -> D-fructose-1-phosphate + Protein histidine  (cytosol)

3. D-Fructose 1-phosphate D-glyceraldehyde-3-phosphate-lyase, EC 4.1.2.13
   D-fructose-1-phosphate -> Glycerone-phosphate + D-Glyceraldehyde  (cytosol)

4. L-Fuculose-1-phosphate lactaldehyde-lyase, EC 4.1.2.17
   L-Fuculose1-phosphate <-> Glycerone-phosphate + L-Lactaldehyde  (cytosol)

5. Protein-N(pai)-phosphohistidine:sugar N(pai)-phosphotransferase, EC 2.7.1.69
   H+ + D-Mannose + Protein N-pros-phosphohistidine -> D-mannose-6-phosphate + Protein histidine  (cytosol)

6. D-Mannose 6-phosphate 1,6-phosphomutase, EC 5.4.2.8
   D-mannose-6-phosphate <-> D-Mannose1-phosphate  (cytosol)

7. L-fucose:NAD+ 1-oxidoreductase, EC 1.1.1.122
   NAD + L-Fucose <-> NADH + H+ + L-Fucono-1,5-lactone  (cytosol)